Reactions without an EC number in the metabolic network bigg_iEK1008 of Mycobacterium tuberculosis (strain ATCC 25618 / H37Rv) (part 1 of 2)

- H(+) (translocated) <=> H(+) [extracellular region]
- H(+) (translocated) <=> H(+) [cytoplasm]
- Glyoxylate oxidase (GLXO1): NAD(+) + glyoxylate + H2O => NADH + 2 H(+) + oxalate [cytoplasm]
- Glycolate oxidase (GLYCTO2): ubiquinone-8 + glycolate => ubiquinol-8 + glyoxylate [cytoplasm]. Genes: Rv1257c
- Glycolate oxidase (GLYCTO4): 2-demethylmenaquinone-8 + glycolate => 2-demethylmenaquinol-8 + glyoxylate [cytoplasm]. Genes: Rv1257c
- L LACD (L_LACD): (S)-lactate + 2 Ferricytochrome c => pyruvate + 2 Ferrocytochrome [cytoplasm]. Genes: lldD2 or Rv0694
- MCBTS (MCBTS): (9Z)-octadecenoyl-CoA + (R)-3-hydroxybutanoate + 2 L-lysine + ATP + L-threonine + salicylate + 2 O2 => ADP + CoA + CO2 + Mycobactin S + phosphate + 5 H2O [cytoplasm]. Genes: mbtE and mbtA and mbtB and mbtG and mbtF and mbtC and mbtD
- MDFDH (MDFDH): NADH + Mycothiol conjugated aldehyde <=> NAD(+) + Mycothiol conjugated methanol [cytoplasm]. Genes: mscR
- MNDNS1 (MNDNS1): 2 NADPH + 3 H(+) + 1,4-dihydroxy-2-naphthoate => 2 NADP(+) + menadione + 2 H2O [cytoplasm]
- MNDNS2 (MNDNS2): 2 NADH + 3 H(+) + 1,4-dihydroxy-2-naphthoate => 2 NAD(+) + menadione + 2 H2O [cytoplasm]
- Mycolic Acid Condensation (MYCON1): Carboxy hexacosanoyl-CoA + Cyclopropanated alpha meroacid AMP (2 cyclopropane rings) + 2 H2O => CoA + AMP + CO2 + mycolate [cytoplasm]. Genes: pks13
- MYCON2 (MYCON2): Carboxy hexacosanoyl-CoA + Cyclopropanated methoxy-meroacid AMP (2 cyclopropane rings) + 2 H2O => CoA + AMP + CO2 + Methoxy mycolate (2 cyclopropanated rings) [cytoplasm]. Genes: pks13
- MYCON3 (MYCON3): Carboxy hexacosanoyl-CoA + Cyclopropanated keto-meroacid AMP (2 cyclopropane rings) + 2 H2O => CoA + AMP + CO2 + Keto mycolate (2 cyclopropanated rings) [cytoplasm]. Genes: pks13
- MYCON4 (MYCON4): Carboxy hexacosanoyl-CoA + Cyclopropanated methyl hydroxy methoxy meroacid AMP (1 cyclopropane ring) + 2 H2O => CoA + AMP + CO2 + Methoxy mycolate (1 cyclopropanated ring) [cytoplasm]. Genes: pks13
- Mycolic Acid Condensation (MYCON5): Carboxy hexacosanoyl-CoA + Cyclopropanated methyl hydroxy keto meroacid AMP (1 cyclopropane ring) + 2 H2O => CoA + AMP + CO2 + Keto mycolate (1 cyclopropanated rings) [cytoplasm]. Genes: pks13
- MYCSacp50 (MYCSacp50): 24 NADPH + hexacosanoate + 12 carboxyacetyl-[acyl-carrier protein] => 24 NADP(+) + 11 acyl carrier protein + 12 CO2 + Alpha meroacid ACP + 13 H2O [cytoplasm]. Genes: (fcoT and kasA and kasB) or (kasA and kasB and fabG1)
- MYCSacp56 (MYCSacp56): 30 NADPH + hexacosanoate + 15 carboxyacetyl-[acyl-carrier protein] => 30 NADP(+) + 14 acyl carrier protein + 15 CO2 + Methoxy meroacid ACP + 16 H2O [cytoplasm]. Genes: (fcoT and kasA and kasB) or (kasA and kasB and fabG1)
- MYCSacp58 (MYCSacp58): 30 NADPH + hexacosanoate + 16 carboxyacetyl-[acyl-carrier protein] => 30 NADP(+) + 15 acyl carrier protein + 16 CO2 + Keto meroacid ACP + 17 H2O [cytoplasm]. Genes: (fcoT and kasA and kasB) or (kasA and kasB and fabG1)
- NH4OH dissociation (NH4OHDs): ammonium hydroxide + H(+) <=> NH4(+) + H2O [cytoplasm]
- Phosphatidylglycerol phosphate phosphatase (C16:0, C19:0) (PGPP160190): Phosphatidylglycerophosphate (hexadecanoyl, tuberculostearoyl, C16:0, C19:0) + H2O => Phosphatidylglycerol (hexadecanoyl, methylstearoyl) + phosphate [cytoplasm]
- PGPP190 (PGPP190): Phosphatidylglycerophosphate (dituberculostearoyl, C19:0) + H2O => Phosphatidylglycerol (dimethylstearoyl, C19:0) + phosphate [cytoplasm]
- PHTHDLS (PHTHDLS): Phthiocerol precursor => CO2 + Phthiodolone [cytoplasm]
- PHTHDLS2 (PHTHDLS2): Phenolic phthiocerol precursor => CO2 + Phenolic phthiodiolone [cytoplasm]
- PLCD (PLCD): Phosphatidyl 1D myo inositol + H2O => 1D-myo-inositol 1-phosphate + 1,2-dihexadecanoyl-sn-glycerol [cytoplasm]. Genes: MTCY28.21c
- Pyridoxal-5-phosphate synthase (PLPS): alpha-D-ribofuranose 5-phosphate + glyceraldehyde 3-phosphate + L-glutamine => pyridoxal 5'-phosphate + 5 H(+) + L-glutamate + phosphate + 3 H2O [cytoplasm]. Genes: MTCY1A10.27 and snoP
- PPDIMAS (PPDIMAS): 2 Tetra-methyl octacosanoate + Phenolphtiocerol => Phenol phthiocerol dimycocerosate (Mtb) + 2 H2O [cytoplasm]. Genes: fadD28 and papA5
- PPTGS TB1 (PPTGS_TB1): undecaprenyldiphospho-N-acetyl-(N-acetylglucosaminyl)muramoyl-L-alanyl-D-glutamyl-L-lysyl-D-alanyl-D-alanine => undecaprenyl diphosphate + Peptidoglycan subunit (for Mycobacterium tuberculosis) [cytoplasm]. Genes: Rv3627c and pbpB
- PPTGS TB2 (PPTGS_TB2): Undecaprenyl-diphospho-N-acetylmuramoyl-(N-acetylglucosamine)-L-alanyl-gamma-D-glutamyl-L-lysyl-D-alanyl-D-alanine => undecaprenyl diphosphate + Peptidoglycan subunit (for Mycobacterium tuberculosis) [cytoplasm]. Genes: Rv3627c and pbpB
- PREPTHS (PREPTHS): 2 malonyl-CoA + 2 (S)-methylmalonyl-CoA + 10 NADPH + Eicosanoyl-ACP (n-C20:0) => 4 CoA + 10 NADP(+) + 2 CO2 + Phthiocerol precursor bound ACP + 5 H2O [cytoplasm]. Genes: ppsA or ppsB or ppsC or ppsD or ppsE
- TDMS1 (TDMS1): alpha,alpha-trehalose + mycolate + Methoxy mycolate (2 cyclopropanated rings) => Trehalose dimycolate (alpha mycolate + methoxymycolate) + 2 H2O [cytoplasm]
- TDMS2 (TDMS2): alpha,alpha-trehalose + mycolate + Methoxy mycolate (1 cyclopropanated ring) => Trehalose dimycolate (alpha mycolate + methoxymycolate) + 2 H2O [cytoplasm]
- Thiazole phosphate synthesis (THZPSN): ATP + L-tyrosine + 1-deoxy-D-xylulose 5-phosphate + L-cysteine => 4-hydroxybenzyl alcohol + L-alanine + diphosphate + AMP + CO2 + H(+) + 4-methyl-5-(2-phosphooxyethyl)-thiazole + H2O [cytoplasm]. Genes: thiG
- TMHAS1 (TMHAS1): alpha,alpha-trehalose + Trehalose dimycolate (alpha mycolate + methoxymycolate) + Trehalose dimycolate (alpha mycolate + methoxymycolate) => Tetramycolyl hexaarabinoside (tdm1 + tdm2 +tre) (Mtb) + 2 H2O [cytoplasm]
- TMHAS2 (TMHAS2): alpha,alpha-trehalose + Trehalose dimycolate (alpha mycolate + ketomycolate) + Trehalose dimycolate (alpha mycolate + methoxymycolate) => Tetramycolyl hexaarabinoside (tdm1 + tdm3 + tre) (Mtb) + 2 H2O [cytoplasm]
- TMHAS3 (TMHAS3): alpha,alpha-trehalose + Trehalose dimycolate (alpha mycolate + methoxymycolate) + Trehalose dimycolate (alpha mycolate + methoxymycolate) => Tetramycolyl hexaarabinoside (tdm1 + tdm4 + tre) (Mtb) + 2 H2O [cytoplasm]
- TMHAS4 (TMHAS4): alpha,alpha-trehalose + Trehalose dimycolate (alpha mycolate + ketomycolate) + Trehalose dimycolate (alpha mycolate + methoxymycolate) => Tetramycolyl hexaarabinoside (tdm2 + tdm3 + tre) (Mtb) + 2 H2O [cytoplasm]
- TMHAS5 (TMHAS5): alpha,alpha-trehalose + Trehalose dimycolate (alpha mycolate + methoxymycolate) + Trehalose dimycolate (alpha mycolate + methoxymycolate) => Tetramycolyl hexaarabinoside (tdm2 + tdm4 + tre) (Mtb) + 2 H2O [cytoplasm]
- UGAGDS (UGAGDS): ATP + meso-2,6-diaminopimelate + UDP-N-glycolylmuramoyl-L-alanyl-D-glutamate => ADP + UDP-N-glycolylmuramoyl-L-alanyl-D-gamma-glutamyl-meso-2,6-diaminopimelate + phosphate [cytoplasm]. Genes: murE
- UGMAGS (UGMAGS): UDP-N-glycolylmuramoyl-L-alanine + ATP + D-glutamate => ADP + UDP-N-glycolylmuramoyl-L-alanyl-D-glutamate + phosphate [cytoplasm]. Genes: murD
- UGMAS (UGMAS): L-alanine + ATP + UDP-N-glycolylmuramate => ADP + UDP-N-glycolylmuramoyl-L-alanine + phosphate [cytoplasm]. Genes: murC
- 4 amino 5 hydroxymethyl 2 methylpyrimidine synthetase (AHMMPS): 5-amino-1-(5-phospho-beta-D-ribosyl)imidazole => 4-amino-5-hydroxymethyl-2-methylpyrimidine + glycolaldehyde + phosphate [cytoplasm]. Genes: thiC
- Fatty acid oxidation (tetradecanoate) (FAO1): 7 CoA + 6 FAD + 6 NAD(+) + ATP + tetradecanoate + 6 H2O => 7 acetyl-CoA + 6 FADH2 + diphosphate + 6 NADH + AMP + 18 H(+) [cytoplasm]. Genes: fadA4 and fadB2 and fadB and Rv0859 and Rv1144
- FASm2402 (FASm2402): (S)-methylmalonyl-CoA + 2 NADPH + Di-methyl behenic acid => CoA + 2 NADP(+) + CO2 + Tri-methyl lignoceric acid + H2O [cytoplasm]. Genes: mas
- FASm2602 (FASm2602): (S)-methylmalonyl-CoA + 2 NADPH + Tri-methyl lignoceric acid => CoA + 2 NADP(+) + CO2 + Tetra-methyl hexacosanoate + H2O [cytoplasm]. Genes: mas
- NADH2r (NADH2r): NADH + Ubiquinone <=> NAD(+) + Ubiquinol [cytoplasm]. Genes: Rv0082 and nuoA and nuoB and nuoC and nuoD and nuoE and nuoF and nuoG and nuoH and nuoI and nuoK and nuoL and nuoM and nuoN and nuoJ
- PATS (PATS): alpha,alpha-trehalose + octadecanoate + 4 Tri-methyl lignoceric acid => Penta-acyl trehalose + 5 H2O [cytoplasm]
- Peptidoglycan subunit synthesis (PPTGS): Undecaprenyl-diphospho-N-acetylmuramoyl-(N-acetylglucosamine)-L-ala-D-glu-meso-2,6-diaminopimeloyl-D-ala-D-ala => undecaprenyl diphosphate + Peptidoglycan subunit of Escherichia coli [cytoplasm]. Genes: Rv3627c and pbpB
- QRr (QRr): NADP(+) + Ubiquinol <=> NADPH + Ubiquinone [cytoplasm]. Genes: Rv3777
- TRIATS (TRIATS): alpha,alpha-trehalose + 2 octadecanoate + Tri-methyl lignoceric acid => Tri-acyl trehalose + 3 H2O [cytoplasm]
- GMT1 (GMT1): GDP-alpha-D-mannose + trans,octa-cis-decaprenyl phosphate => GDP + (E,E,E,E,E,E,E,Z,Z) decaprenyl mannose phosphate [cytoplasm]. Genes: ppm1
- MCBTS3 (MCBTS3): 2 octanoyl-CoA + 2 (R)-3-hydroxybutanoate + 4 L-lysine + 4 NADP(+) + 2 ATP + 2 salicylate + 7 O2 + 2 L-serine => 2 ADP + 2 CoA + 4 NADPH + 2 CO2 + 2 Carboxymycobactin T (R=8 carbon, final carbon is carboxyl group) + 2 phosphate + 10 H2O [cytoplasm]. Genes: mbtE and mbtA and mbtB and mbtG and mbtF and mbtC and mbtD
- MSHAMID (MSHAMID): Bimane conjugated mycothiol (mtb) + H2O => 1D-myo-inositol 2-amino-2-deoxy-alpha-D-glucopyranoside + Acetyl-cystine-bimane [cytoplasm]. Genes: mca
- MSHOXH (MSHOXH): Mycothiol conjugated aldehyde + H2O => formate + mycothiol [cytoplasm]
- MYCTR (MYCTR): Mycothiol (oxidized - dimer) + NADPH <=> NADP(+) + 2 mycothiol [cytoplasm]. Genes: mtr
- MYCTR2 (MYCTR2): 2 mycothiol + glutathione disulfide => Mycothiol (oxidized - dimer) + 2 glutathione [cytoplasm]. Genes: mtr
- PDIMAS (PDIMAS): 2 Tetra-methyl octacosanoate + Phthiocerol A => Phthiocerol dimycocerosate A (Mtb) + 2 H2O [cytoplasm]. Genes: fadD28 and papA5
- PGPPT3 (PGPPT3): Undecaprenyl phosphate + UDP-N-glycolylmuramoyl-L-alanyl-D-glutamyl-meso-2,6-diaminopimeloyl-D-alanyl-D-alanine => UMP + Undecaprenyl-diphospho-N-glycolylmuramoyl-L-alanyl-D-glutamyl-meso-2,6-diaminopimeloyl-D-alanyl-D-alanine [cytoplasm]. Genes: murX
- PHDCATA (PHDCATA): CoA + Phenol palmitic acid ACP <=> acyl carrier protein + Phenol palmitic coenzyme A [cytoplasm]
- PHTHS (PHTHS): S-adenosyl-L-methionine + NADPH + Phthiodolone => S-adenosyl-L-homocysteine + NADP(+) + Phthiocerol A [cytoplasm]. Genes: Rv2951c and Rv2952
- PREPHACPH (PREPHACPH): Phthiocerol precursor bound ACP + H2O => acyl carrier protein + Phthiocerol precursor [cytoplasm]. Genes: tesA
- PREPPACPH (PREPPACPH): Phenolic phthiocerol precursor bound ACP + H2O => acyl carrier protein + Phenolic phthiocerol precursor [cytoplasm]. Genes: tesA
- PREPTTA (PREPTTA): CoA + Phthiocerol precursor bound ACP <=> acyl carrier protein + Phthiocerol precursor bound coenzyme A [cytoplasm]
- (R05224): 2 ATP + 2 L-glutamine + Hydrogenobyrinate + H2O => 2 ADP + diphosphate + Hydrogenobyrinate a,c diamide + 2 L-glutamate [cytoplasm]. Genes: cobB
- RPPDIMAS (RPPDIMAS): dTDP-beta-L-rhamnose + Phenol phthiocerol dimycocerosate (Mtb) => dTDP + Rhamnose phenol phthiocerol dimycocerosate (Mtb) [cytoplasm]. Genes: Rv2962c
- RRPPDIMAS (RRPPDIMAS): dTDP-beta-L-rhamnose + Rhamnose phenol phthiocerol dimycocerosate (Mtb) => dTDP + Rhamnose rhamnose phenol phthiocerol dimycocerosate (Mtb) [cytoplasm]. Genes: Rv2958c
- SHCHD3 (SHCHD3): NAD(+) + Dihydrosirohydrochlorin => NADH + Sirohydrochlorin 2 [cytoplasm]. Genes: cysG
- Undecaprenyl-diphosphatase (UDCPDP): undecaprenyl diphosphate + H2O => 3 H(+) + Undecaprenyl phosphate + phosphate [cytoplasm]. Genes: Rv2136c
- GGLUCT2 (GGLUCT2): gamma-Glu-Ala => L-alanine + 5-oxo-L-proline + H(+) [cytoplasm]
- UDP-MurNAc Hydroxylase (UAMRH): UDP-N-acetyl-alpha-D-muramate + NADPH + O2 => NADP(+) + UDP-N-glycolylmuramate + H2O [cytoplasm]. Genes: Rv3818
- 5'-deoxyadenosine nuclosidase (5DOAN): 5'-deoxyadenosine + H2O <=> adenine + 5'-deoxyribose [cytoplasm]
- AACPS10 (AACPS10): 10-methylstearic acid + ATP + acyl carrier protein => diphosphate + AMP + 10methyl stearyoyl-ACP [cytoplasm]
- AACPS11 (AACPS11): ATP + acyl carrier protein + 4-hydroxybenzoate => diphosphate + AMP + 4-hydroxybenzoyl ACP [cytoplasm]
- UDP-N-acetylglucosamine:undecaprenylphosphate N-acetylglucosamine -1-phosphate transferase (ACGAMT): UDP-N-acetyl-alpha-D-glucosamine + Undecaprenyl phosphate => Undecaprenyl diphospho N-acetyl-glucosamine + UMP + H(+) [cytoplasm]. Genes: rfe
- Arabinofuranosyl transferase (M tb) (AFTA): Decaprenylphosphoryl-beta-D-arabinofuranose + Galactofuranosyl(30)-rhamanosyl-N-acetylglucosamyl-undecaprenyl diphosphate (M tb) => trans,octa-cis-decaprenyl phosphate + Arabinofuranose-galactofuranosyl(30)-rhamanosyl-N-acetylglucosamyl-undecaprenyl diphosphate (M tb) [cytoplasm]. Genes: aftA
- AGPAT160190 (AGPAT160190): 10methyl stearyoyl-ACP + 1-hexadecanoyl-sn-glycero-3-phosphate => acyl carrier protein + 1,2-sn-glycerol 3-phosphate [cytoplasm]. Genes: plsC or Rv2182c
- BMNMSHS (BMNMSHS): methylbimane + mycothiol => Bimane conjugated mycothiol (mtb) [cytoplasm]
- Fatty Acid Ligase AMP (mycolic acid) (FAMPL1): AMP + Cyclopropanated alpha meroacid ACP (2 cyclopropane rings) => acyl carrier protein + Cyclopropanated alpha meroacid AMP (2 cyclopropane rings) [cytoplasm]. Genes: fadD32
- FAMPL2 (FAMPL2): AMP + Cyclopropanated methoxy-meroacid ACP (2 cyclopropane rings) => acyl carrier protein + Cyclopropanated methoxy-meroacid AMP (2 cyclopropane rings) [cytoplasm]. Genes: fadD32
- FAMPL3 (FAMPL3): AMP + Cyclopropanated keto-meroacid ACP (2 cyclopropane rings) => acyl carrier protein + Cyclopropanated keto-meroacid AMP (2 cyclopropane rings) [cytoplasm]. Genes: fadD32
- FAMPL4 (FAMPL4): AMP + Cyclopropanated methyl hydroxy methoxy meroacid ACP (1 cyclopropane ring) => acyl carrier protein + Cyclopropanated methyl hydroxy methoxy meroacid AMP (1 cyclopropane ring) [cytoplasm]. Genes: fadD32
- Fatty Acid Ligase AMP (mycolic acid) (FAMPL5): AMP + Cyclopropanated methyl hydroxy keto meroacid ACP (1 cyclopropane ring) => acyl carrier protein + Cyclopropanated methyl hydroxy keto meroacid AMP (1 cyclopropane ring) [cytoplasm]. Genes: fadD32
- Fatty acid oxidation (n-C16:0) (FAO2): hexadecanoate + 8 CoA + 7 FAD + 7 NAD(+) + ATP + 7 H2O => 8 acetyl-CoA + 7 FADH2 + diphosphate + 7 NADH + AMP + 21 H(+) [cytoplasm]. Genes: fadA4 and fadB2 and fadB and Rv0859 and Rv1144
- Fatty acid oxidation (octadecanoate) (FAO3): 9 CoA + 8 FAD + 8 NAD(+) + ATP + octadecanoate + 8 H2O => 9 acetyl-CoA + 8 FADH2 + diphosphate + 8 NADH + AMP + 24 H(+) [cytoplasm]. Genes: fadA4 and fadB2 and fadB and Rv0859 and Rv1144
- FASPHDCA (FASPHDCA): 16 NADPH + 4-hydroxybenzoyl ACP + 8 carboxyacetyl-[acyl-carrier protein] => 16 NADP(+) + 8 acyl carrier protein + 8 CO2 + Phenol palmitic acid ACP + 8 H2O [cytoplasm]
- Fe(III) reduction (FE3Ri): FADH2 + 2 Fe(3+) => FAD + 2 Fe(2+) [cytoplasm]
- FRRPPDIMAS (FRRPPDIMAS): GDP-L-fucose + Rhamnose rhamnose phenol phthiocerol dimycocerosate (Mtb) => GDP + Fucose rhamnose rhamnose phenol phthiocerol dimycocerosate (Mtb) [cytoplasm]. Genes: Rv2957
- Glycolipid 1,6-alpha-D-mannosyltransferase (G16MTM1): GDP-alpha-D-mannose + Phosphatidyl 1D myo inositol (C16:0, C19:0) => GDP + Phosphatidylinositol mannoside (tuberculosis) [cytoplasm]. Genes: pimA
- G16MTM10 (G16MTM10): GDP-alpha-D-mannose + Phosphatidylinositol mannoside penta-mannose (tuberculosis) => GDP + PIM6 [cytoplasm]. Genes: Rv1500
- Glycolipid 16-alpha-D-mannosyltransferase (G16MTM2): GDP-alpha-D-mannose + a 1,2-diacyl-sn-glycero-3-phospho-[alpha-D-6-acyl-mannopyranosyl-(1<->6)-D-myo-inositol] => GDP + Acyl phosphatidylinositol mannoside di-mannose (tuberculosis) [cytoplasm]. Genes: pimB
- G16MTM4 (G16MTM4): Acyl phosphatidylinositol mannoside di-mannose (tuberculosis) + (E,E,E,E,E,E,E,Z,Z) decaprenyl mannose phosphate => trans,octa-cis-decaprenyl phosphate + Acyl phosphatidylinositol mannoside tri-mannose (tuberculosis) [cytoplasm]
- G16MTM5 (G16MTM5): (E,E,E,E,E,E,E,Z,Z) decaprenyl mannose phosphate + Acyl phosphatidylinositol mannoside tri-mannose (tuberculosis) => Acyl phosphatidylinositol mannoside tetra-mannose (tuberculosis) + trans,octa-cis-decaprenyl phosphate [cytoplasm]
- G16MTM6 (G16MTM6): GDP-alpha-D-mannose + Phosphatidylinositol mannoside (tuberculosis) => PIM2 + GDP [cytoplasm]. Genes: pimB
- G16MTM7 (G16MTM7): PIM2 + GDP-alpha-D-mannose => GDP + Phosphatidylinositol mannoside tri-mannose (tuberculosis) [cytoplasm]
- G16MTM8 (G16MTM8): GDP-alpha-D-mannose + Phosphatidylinositol mannoside tri-mannose (tuberculosis) => GDP + Phosphatidylinositol mannoside tetra-mannose (tuberculosis) [cytoplasm]
- G16MTM9 (G16MTM9): GDP-alpha-D-mannose + Phosphatidylinositol mannoside tetra-mannose (tuberculosis) => GDP + Phosphatidylinositol mannoside penta-mannose (tuberculosis) [cytoplasm]. Genes: pimE
- G3PAT190 (G3PAT190): sn-glycerol 3-phosphate + 10methyl stearyoyl-ACP => acyl carrier protein + 1-Acyl-sn-glycerol 3-phosphate (branched C19:0) [cytoplasm]. Genes: plsB1 or plsB2
- L-glutamate 5-semialdehyde dehydratase (spontaneous) (G5SADs): L-glutamate 5-semialdehyde => (S)-1-pyrroline-5-carboxylate + H(+) + H2O [cytoplasm]
- G6PDH3 (G6PDH3): D-glucose 6-phosphate + Coenzyme ferredoxin 420-2 (oxidized) => 6-phospho-D-glucono-1,5-lactone + Coenzyme ferredoxin 420-2 (reduced) [cytoplasm]. Genes: fgd1 and fgd2
- 2O4EH (2O4EH): 2h24pdn c + H2O => 4-hydroxy-2-oxopentanoic acid [cytoplasm]. Genes: hsaE
- MNXR19078 (3HSA): 9alpha-Hydroxyandrosta-1,4-diene-3,17-dione => Secophenol [cytoplasm]
- ACCA3 (ACCA3): [Acetyl-CoA:carbon-dioxide ligase (ADP-forming)] + hydrogencarbonate + ATP => [Acetyl-CoA:carbon-dioxide ligase (ADP-forming)]-CO2 + ADP + phosphate [cytoplasm]. Genes: accA3
- ACCD3 (ACCD3): [Acetyl-CoA:carbon-dioxide ligase (ADP-forming)]-CO2 + acetyl-CoA => Apo-[acetyl-CoA:carbon-dioxide ligase (ADP-forming)] + malonyl-CoA [cytoplasm]. Genes: accD3
- AL4D (AL4D): Arabl D c + NAD(+) => NADH + D-xylulose [cytoplasm]. Genes: Rv1928c
- ALDR (ALDR): D-arabinose + NADPH => Arabl D c + NADP(+) [cytoplasm]
- MNXR87084 (AMYL2): ADP + 1,4-alpha-D-glucan <=> ADP-alpha-D-glucose [cytoplasm]. Genes: glgA or Rv3032
- ARABT (ARABT): Lipomannoside + Decaprenylphosphoryl-beta-D-arabinofuranose => Lipoarabinomannan + trans,octa-cis-decaprenyl phosphate [cytoplasm]. Genes: embC and Rv1635c and Rv2181
- MNXR70450 (BARB): Barbiturate + NADH <=> NAD(+) + uracil + H2O [cytoplasm]
- BIRA (BIRA): Apo-[acetyl-CoA:carbon-dioxide ligase (ADP-forming)] + ATP + H2O => [Acetyl-CoA:carbon-dioxide ligase (ADP-forming)] + diphosphate + AMP [cytoplasm]. Genes: birA
- MNXR22345 (CHCD): 3-[(3aS,4S,5R,7aS)-5-hydroxy-7a-methyl-1-oxo-octahydro-1H-inden-4-yl]-3-hydroxypropanoyl-CoA + NAD(+) => 3-[(3aS,4S,5R,7aS)-5-hydroxy-7a-methyl-1-oxo-octahydro-1H-inden-4-yl]-3-oxopropanoyl-CoA + NADH [cytoplasm]
- MNXR6103 (CHOD): cholesterol + O2 => Cholest-4-en-3-one + H2O2 [cytoplasm]. Genes: choD
- MNXR19104 (CHOL1): cholesterol + NAD(+) => Cholest-4-en-3-one + NADH [cytoplasm]. Genes: Rv1106c
- MNXR87732 (CHOLCOA): CoA-cholest-4-en-3-one C5 side chain + FAD => CoA-22-ene-cholest-4-en-3-one C5 side chain + FADH2 [cytoplasm]. Genes: fadE34
- MNXR19061 (CYP1): Cholest-4-en-3-one + NADH + O2 => 26-Hydroxycholest-4-en-3-one + NAD(+) + H2O [cytoplasm]. Genes: cyp125 or cyp142
- CYP2 (CYP2): 26-Hydroxycholest-4-en-3-one + NAD(+) => 26-Oxocholest-4-en-3-one + NADH [cytoplasm]. Genes: cyp125 or cyp142
- CYP3 (CYP3): 26-Oxocholest-4-en-3-one + NADH + O2 => 26-Carboxycholest-4-en-3-one + NAD(+) + H2O [cytoplasm]. Genes: cyp125 or cyp142
- O-Phospho-L-Serine-dependent S-Suflocysteine Synthase (CYSK2_I): thiosulfate + O-phospho-L-serine => S-Sulfo-L-cysteine + phosphate [cytoplasm]. Genes: cysK2
- CysO-dependent L-cystein biosynthesis CysM (CYSM_I): CysO-SH + O-phospho-L-serine => CysO-Cysteine + phosphate [cytoplasm]. Genes: cysM
- CysO-dependent L-cystein biosynthesis Mec+ (CYSM_II): CysO-Cysteine => CysO + L-cysteine [cytoplasm]. Genes: mec
- CysO Adenylation by MoeZ (CYSO_I): CysO + ATP + H2O => CysO-amp + diphosphate [cytoplasm]. Genes: moeB1
- CysO Sulfuration by MoeZ (CYSO_II): CysO-amp + hydrogen sulfide => CysO-SH + AMP [cytoplasm]. Genes: moeB1
- 8-oxo-dGTP diphosphohydrolase (DGTP8DETOX): 8-oxo-dGTP + H2O => 8-oxo-dGMP + diphosphate [cytoplasm]. Genes: mutT2 or mutT3
- RXN-11410 (DGTP8OXO): dGTP + H2O => 8-oxo-dGTP [cytoplasm]
- MNXR18583 (DMBI): Barbiturate + NAD(+) + 5,6-dimethylbenzimidazole + D-erythrose 4-phosphate + H2O <=> FMNH2 + NADH + O2 [cytoplasm]
- DMHDRFS (DMHDRFS_1): 2 S-adenosyl-L-methionine + 5-amino-6-(D-ribitylamino)uracil + 3-(4-hydroxyphenyl)pyruvate + H2O => 2 5'-deoxyadenosine + oxalate + NH4(+) + 7,8-didemethyl-8-hydroxy-5-deazariboflavin + 2 L-methionine [cytoplasm]. Genes: fbiC
- ECHA191 (ECHA191): CoA-24-ene-cholest-4-en-3-one C8 side chain + H2O <=> CoA-24-hydroxy-cholest-4-en-3-one C8 side chain [cytoplasm]. Genes: Rv3538 or echA19
- ECHA192 (ECHA192): CoA-22-ene-cholest-4-en-3-one C5 side chain + H2O <=> CoA-22-hydroxy-cholest-4-en-3-one C5 side chain [cytoplasm]. Genes: Rv3538 or echA19
- ECHA193 (ECHA193): CoA-20-ene-cholest-4-en-3-one C5 side chain + H2O <=> CoA-20-hydroxy-cholest-4-en-3-one C5 side chain [cytoplasm]. Genes: Rv3541c
- MNXR84970 (ECHA20): (2E)-3-[(3aS,4S,5R,7aS)-5-hydroxy-7a-methyl-1-oxo-octahydro-1H-inden-4-yl]prop-2-enoyl-CoA + H2O => 3-[(3aS,4S,5R,7aS)-5-hydroxy-7a-methyl-1-oxo-octahydro-1H-inden-4-yl]-3-hydroxypropanoyl-CoA [cytoplasm]. Genes: echA20
- EGTB (EGTB): Hercynine + gamma-L-glutamyl-L-cysteine + O2 => Gamma glutamyl-hercynylcysteine sulfoxide [cytoplasm]. Genes: etgB
- EGTC (EGTC): Gamma glutamyl-hercynylcysteine sulfoxide + FADH2 => Hercynylcysteine sulfoxide + FAD + L-glutamate [cytoplasm]. Genes: egtC
- S-adenosyl-L-methionine:L-histidine Nalpha-methyltransferase (EGTD): L-histidine + 3 S-adenosyl-L-methionine => Hercynine + 3 S-adenosyl-L-homocysteine [cytoplasm]. Genes: egtD
- EGTE (EGTE): Hercynylcysteine sulfoxide => ergothioneine (thione form) + pyruvate + NH4(+) [cytoplasm]. Genes: egtE
- EMB (EMB): Arabinan-arabinofuranose-galactofuranosyl(30)-rhamanosyl-N-acetylglucosamyl-undecaprenyl diphosphate (M tb) + 70 trans,octa-cis-decaprenyl phosphate <=> 70 Decaprenylphosphoryl-beta-D-arabinofuranose + Arabinofuranose-galactofuranosyl(30)-rhamanosyl-N-acetylglucosamyl-undecaprenyl diphosphate (M tb) [cytoplasm]. Genes: aftB and aftC and embA and embB and embC
- Epoxide hydrolysis (EPH): Dihydroxyoctadecadienoate <=> An epoxide + H2O [cytoplasm]. Genes: ephA or ephB or ephG or ephE or ephC or ephF or mesT
- FADB2 (FADB2): CoA-24-hydroxy-cholest-4-en-3-one C8 side chain + NAD(+) => CoA-24-one-cholest-4-en-3-one C8 side chain + NADH [cytoplasm]. Genes: Rv3502c
- FADB3 (FADB3): CoA-22-hydroxy-cholest-4-en-3-one C5 side chain + NAD(+) => CoA-22-one-cholest-4-en-3-one C5 side chain + NADH [cytoplasm]. Genes: Rv3502c
- MNXR86378 (FADD17): 26-Carboxycholest-4-en-3-one + CoA + ATP => CoA-cholest-4-en-3-one C8 side chain + ADP + phosphate [cytoplasm]. Genes: fadD17 or fadD19
- MNXR22341 (FADD3): 3-[(3aS,4S,7aS)-7a-Methyl-1,5-dioxo-octahydro-1H-inden-4-yl]propanoic acid + CoA + ATP => 3-[(3aS,4S,7aS)-7a-Methyl-1,5-dioxo-octahydro-1H-inden-4-yl]propanoyl-CoA + diphosphate + AMP [cytoplasm]. Genes: fadD3 or (Rv3551 and Rv3552)
- MNXR87732 (FADE281): CoA-cholest-4-en-3-one C8 side chain + FAD => CoA-24-ene-cholest-4-en-3-one C8 side chain + FADH2 [cytoplasm]. Genes: fadE26 or fadE27
- MNXR87738 (FADE282): CoA-cholest-4-en-3-one C3 side chain + FAD => CoA-20-ene-cholest-4-en-3-one C5 side chain + FADH2 [cytoplasm]. Genes: fadE28 and fadE29
- MNXR87739 (FADE30): 5-hydroxy-3-[(3aS,4S,5R,7aS)-7a-methyl-1,5-dioxo-octahydro-1H-inden-4-yl]propanoyl-CoA + FAD => (2E)-3-[(3aS,4S,5R,7aS)-5-hydroxy-7a-methyl-1-oxo-octahydro-1H-inden-4-yl]prop-2-enoyl-CoA + FADH2 [cytoplasm]. Genes: fadE30
- MNXR76950 (FADE51): CoA-24-one-cholest-4-en-3-one C8 side chain + CoA => CoA-cholest-4-en-3-one C5 side chain + propanoyl-CoA [cytoplasm]. Genes: fadA5 or ltp3
- MNXR22325 (FADE52): CoA-22-one-cholest-4-en-3-one C5 side chain + CoA => CoA-cholest-4-en-3-one C3 side chain + acetyl-CoA [cytoplasm]. Genes: fadA5 or ltp4
- FAD 1 (FAD_1): Octacosanoyl-CoA + CoA + FAD + NAD(+) => Hexsanoyl-CoA + acetyl-CoA + FADH2 + NADH [cytoplasm]. Genes: 18480 alternative complexes formed from fadE17, echA12, fadA4, fadB2, fadB3, fadB5, fadB4, fadA5, fadA6, fadA3, fadA2, Rv0859, echA13, echA14, echA17, echA19, echA20, echA6, echA8, echA5, echA3, echA4, echA15, echA16, echA11, echA10, echA2, echA18, echA9, echA7, echA21, echA1, Rv3374, fadE2, fadE12, fadE25, fadE28, fadE29, fadE34, fadE26, fadE27, fadE5, fadE22, fadE8, fadE21, fadE19, fadE9, fadE31, fadE30, fadE33, mbtN, fadE20, fadE15, fadE35, fadE16, fadE36, fadE13, fadE23, fadE24, fadE7, fadE6, fadE18, Rv0215c, fadE4, fadE1, fadE32, fadE10
- FAD 10 (FAD_10): 1-decanoyl-CoA + CoA + FAD + NAD(+) => octanoyl-CoA + acetyl-CoA + FADH2 + NADH [cytoplasm]. Genes: 18480 alternative complexes formed from fadE17, echA12, fadA4, fadB2, fadB3, fadB5, fadB4, fadA5, fadA6, fadA3, fadA2, Rv0859, echA13, echA14, echA17, echA19, echA20, echA6, echA8, echA5, echA3, echA4, echA15, echA16, echA11, echA10, echA2, echA18, echA9, echA7, echA21, echA1, Rv3374, fadE2, fadE12, fadE25, fadE28, fadE29, fadE34, fadE26, fadE27, fadE5, fadE22, fadE8, fadE21, fadE19, fadE9, fadE31, fadE30, fadE33, mbtN, fadE20, fadE15, fadE35, fadE16, fadE36, fadE13, fadE23, fadE24, fadE7, fadE6, fadE18, Rv0215c, fadE4, fadE1, fadE32, fadE10
- FAD 11 (FAD_11): octanoyl-CoA + CoA + FAD + NAD(+) => Hexacosanoyl-CoA + acetyl-CoA + FADH2 + NADH [cytoplasm]. Genes: 18480 alternative complexes formed from fadE17, echA12, fadA4, fadB2, fadB3, fadB5, fadB4, fadA5, fadA6, fadA3, fadA2, Rv0859, echA13, echA14, echA17, echA19, echA20, echA6, echA8, echA5, echA3, echA4, echA15, echA16, echA11, echA10, echA2, echA18, echA9, echA7, echA21, echA1, Rv3374, fadE2, fadE12, fadE25, fadE28, fadE29, fadE34, fadE26, fadE27, fadE5, fadE22, fadE8, fadE21, fadE19, fadE9, fadE31, fadE30, fadE33, mbtN, fadE20, fadE15, fadE35, fadE16, fadE36, fadE13, fadE23, fadE24, fadE7, fadE6, fadE18, Rv0215c, fadE4, fadE1, fadE32, fadE10
- FAD 12 (FAD_12): Hexacosanoyl-CoA + CoA + FAD + NAD(+) => Butanoyl-CoA + acetyl-CoA + FADH2 + NADH [cytoplasm]. Genes: 18480 alternative complexes formed from fadE17, echA12, fadA4, fadB2, fadB3, fadB5, fadB4, fadA5, fadA6, fadA3, fadA2, Rv0859, echA13, echA14, echA17, echA19, echA20, echA6, echA8, echA5, echA3, echA4, echA15, echA16, echA11, echA10, echA2, echA18, echA9, echA7, echA21, echA1, Rv3374, fadE2, fadE12, fadE25, fadE28, fadE29, fadE34, fadE26, fadE27, fadE5, fadE22, fadE8, fadE21, fadE19, fadE9, fadE31, fadE30, fadE33, mbtN, fadE20, fadE15, fadE35, fadE16, fadE36, fadE13, fadE23, fadE24, fadE7, fadE6, fadE18, Rv0215c, fadE4, fadE1, fadE32, fadE10
- FAD 13 (FAD_13): Butanoyl-CoA + CoA + FAD + NAD(+) + 3 H2O => 2 acetyl-CoA + FADH2 + NADH [cytoplasm]. Genes: 18480 alternative complexes formed from fadE17, echA12, fadA4, fadB2, fadB3, fadB5, fadB4, fadA5, fadA6, fadA3, fadA2, Rv0859, echA13, echA14, echA17, echA19, echA20, echA6, echA8, echA5, echA3, echA4, echA15, echA16, echA11, echA10, echA2, echA18, echA9, echA7, echA21, echA1, Rv3374, fadE2, fadE12, fadE25, fadE28, fadE29, fadE34, fadE26, fadE27, fadE5, fadE22, fadE8, fadE21, fadE19, fadE9, fadE31, fadE30, fadE33, mbtN, fadE20, fadE15, fadE35, fadE16, fadE36, fadE13, fadE23, fadE24, fadE7, fadE6, fadE18, Rv0215c, fadE4, fadE1, fadE32, fadE10
- FAD 14 (FAD_14): (9Z)-octadecenoyl-CoA + CoA + FAD + NAD(+) + H2O => acetyl-CoA + FADH2 + NADH + (9Z)-hexadecenoyl-CoA + 3 H(+) [cytoplasm]. Genes: 18480 alternative complexes formed from fadE17, echA12, fadA4, fadB2, fadB3, fadB5, fadB4, fadA5, fadA6, fadA3, fadA2, Rv0859, echA13, echA14, echA17, echA19, echA20, echA6, echA8, echA5, echA3, echA4, echA15, echA16, echA11, echA10, echA2, echA18, echA9, echA7, echA21, echA1, Rv3374, fadE2, fadE12, fadE25, fadE28, fadE29, fadE34, fadE26, fadE27, fadE5, fadE22, fadE8, fadE21, fadE19, fadE9, fadE31, fadE30, fadE33, mbtN, fadE20, fadE15, fadE35, fadE16, fadE36, fadE13, fadE23, fadE24, fadE7, fadE6, fadE18, Rv0215c, fadE4, fadE1, fadE32, fadE10
- FAD 15 (FAD_15): CoA + FAD + (9Z)-hexadecenoyl-CoA + NAD(+) => C5-tetradecanoyl-CoA + acetyl-CoA + FADH2 + NADH [cytoplasm]. Genes: 18480 alternative complexes formed from fadE17, echA12, fadA4, fadB2, fadB3, fadB5, fadB4, fadA5, fadA6, fadA3, fadA2, Rv0859, echA13, echA14, echA17, echA19, echA20, echA6, echA8, echA5, echA3, echA4, echA15, echA16, echA11, echA10, echA2, echA18, echA9, echA7, echA21, echA1, Rv3374, fadE2, fadE12, fadE25, fadE28, fadE29, fadE34, fadE26, fadE27, fadE5, fadE22, fadE8, fadE21, fadE19, fadE9, fadE31, fadE30, fadE33, mbtN, fadE20, fadE15, fadE35, fadE16, fadE36, fadE13, fadE23, fadE24, fadE7, fadE6, fadE18, Rv0215c, fadE4, fadE1, fadE32, fadE10
- FAD 16 (FAD_16): C5-tetradecanoyl-CoA + CoA + FAD + NAD(+) => C3-dodecanoyl-CoA + acetyl-CoA + FADH2 + NADH [cytoplasm]. Genes: 18480 alternative complexes formed from fadE17, echA12, fadA4, fadB2, fadB3, fadB5, fadB4, fadA5, fadA6, fadA3, fadA2, Rv0859, echA13, echA14, echA17, echA19, echA20, echA6, echA8, echA5, echA3, echA4, echA15, echA16, echA11, echA10, echA2, echA18, echA9, echA7, echA21, echA1, Rv3374, fadE2, fadE12, fadE25, fadE28, fadE29, fadE34, fadE26, fadE27, fadE5, fadE22, fadE8, fadE21, fadE19, fadE9, fadE31, fadE30, fadE33, mbtN, fadE20, fadE15, fadE35, fadE16, fadE36, fadE13, fadE23, fadE24, fadE7, fadE6, fadE18, Rv0215c, fadE4, fadE1, fadE32, fadE10
- FAD 17 (FAD_17): C3-dodecanoyl-CoA + H2O => T2-dodecanoyl-CoA [cytoplasm]. Genes: 18480 alternative complexes formed from fadE17, echA12, fadA4, fadB2, fadB3, fadB5, fadB4, fadA5, fadA6, fadA3, fadA2, Rv0859, echA13, echA14, echA17, echA19, echA20, echA6, echA8, echA5, echA3, echA4, echA15, echA16, echA11, echA10, echA2, echA18, echA9, echA7, echA21, echA1, Rv3374, fadE2, fadE12, fadE25, fadE28, fadE29, fadE34, fadE26, fadE27, fadE5, fadE22, fadE8, fadE21, fadE19, fadE9, fadE31, fadE30, fadE33, mbtN, fadE20, fadE15, fadE35, fadE16, fadE36, fadE13, fadE23, fadE24, fadE7, fadE6, fadE18, Rv0215c, fadE4, fadE1, fadE32, fadE10
- FAD 18 (FAD_18): T2-dodecanoyl-CoA + 3 H2O => D2h-dodecanoyl-CoA [cytoplasm]. Genes: 18480 alternative complexes formed from fadE17, echA12, fadA4, fadB2, fadB3, fadB5, fadB4, fadA5, fadA6, fadA3, fadA2, Rv0859, echA13, echA14, echA17, echA19, echA20, echA6, echA8, echA5, echA3, echA4, echA15, echA16, echA11, echA10, echA2, echA18, echA9, echA7, echA21, echA1, Rv3374, fadE2, fadE12, fadE25, fadE28, fadE29, fadE34, fadE26, fadE27, fadE5, fadE22, fadE8, fadE21, fadE19, fadE9, fadE31, fadE30, fadE33, mbtN, fadE20, fadE15, fadE35, fadE16, fadE36, fadE13, fadE23, fadE24, fadE7, fadE6, fadE18, Rv0215c, fadE4, fadE1, fadE32, fadE10
- FAD 19 (FAD_19): D2h-dodecanoyl-CoA + NAD(+) => dodecanedioyl-CoA + NADH [cytoplasm]. Genes: 18480 alternative complexes formed from fadE17, echA12, fadA4, fadB2, fadB3, fadB5, fadB4, fadA5, fadA6, fadA3, fadA2, Rv0859, echA13, echA14, echA17, echA19, echA20, echA6, echA8, echA5, echA3, echA4, echA15, echA16, echA11, echA10, echA2, echA18, echA9, echA7, echA21, echA1, Rv3374, fadE2, fadE12, fadE25, fadE28, fadE29, fadE34, fadE26, fadE27, fadE5, fadE22, fadE8, fadE21, fadE19, fadE9, fadE31, fadE30, fadE33, mbtN, fadE20, fadE15, fadE35, fadE16, fadE36, fadE13, fadE23, fadE24, fadE7, fadE6, fadE18, Rv0215c, fadE4, fadE1, fadE32, fadE10
- FAD 2 (FAD_2): Hexsanoyl-CoA + CoA + FAD + NAD(+) => Tetsanoyl-CoA + acetyl-CoA + FADH2 + NADH [cytoplasm]. Genes: 18480 alternative complexes formed from fadE17, echA12, fadA4, fadB2, fadB3, fadB5, fadB4, fadA5, fadA6, fadA3, fadA2, Rv0859, echA13, echA14, echA17, echA19, echA20, echA6, echA8, echA5, echA3, echA4, echA15, echA16, echA11, echA10, echA2, echA18, echA9, echA7, echA21, echA1, Rv3374, fadE2, fadE12, fadE25, fadE28, fadE29, fadE34, fadE26, fadE27, fadE5, fadE22, fadE8, fadE21, fadE19, fadE9, fadE31, fadE30, fadE33, mbtN, fadE20, fadE15, fadE35, fadE16, fadE36, fadE13, fadE23, fadE24, fadE7, fadE6, fadE18, Rv0215c, fadE4, fadE1, fadE32, fadE10
- FAD 20 (FAD_20): Nonadecan-1-ol-CoA + CoA + FAD + NAD(+) => Heptadecanoyl-CoA + acetyl-CoA + FADH2 + NADH [cytoplasm]. Genes: 18480 alternative complexes formed from fadE17, echA12, fadA4, fadB2, fadB3, fadB5, fadB4, fadA5, fadA6, fadA3, fadA2, Rv0859, echA13, echA14, echA17, echA19, echA20, echA6, echA8, echA5, echA3, echA4, echA15, echA16, echA11, echA10, echA2, echA18, echA9, echA7, echA21, echA1, Rv3374, fadE2, fadE12, fadE25, fadE28, fadE29, fadE34, fadE26, fadE27, fadE5, fadE22, fadE8, fadE21, fadE19, fadE9, fadE31, fadE30, fadE33, mbtN, fadE20, fadE15, fadE35, fadE16, fadE36, fadE13, fadE23, fadE24, fadE7, fadE6, fadE18, Rv0215c, fadE4, fadE1, fadE32, fadE10
- FAD 21 (FAD_21): Heptadecanoyl-CoA + CoA + FAD + NAD(+) => Pentadecanoyl-CoA + acetyl-CoA + FADH2 + NADH [cytoplasm]. Genes: 18480 alternative complexes formed from fadE17, echA12, fadA4, fadB2, fadB3, fadB5, fadB4, fadA5, fadA6, fadA3, fadA2, Rv0859, echA13, echA14, echA17, echA19, echA20, echA6, echA8, echA5, echA3, echA4, echA15, echA16, echA11, echA10, echA2, echA18, echA9, echA7, echA21, echA1, Rv3374, fadE2, fadE12, fadE25, fadE28, fadE29, fadE34, fadE26, fadE27, fadE5, fadE22, fadE8, fadE21, fadE19, fadE9, fadE31, fadE30, fadE33, mbtN, fadE20, fadE15, fadE35, fadE16, fadE36, fadE13, fadE23, fadE24, fadE7, fadE6, fadE18, Rv0215c, fadE4, fadE1, fadE32, fadE10
- FAD 22 (FAD_22): Pentadecanoyl-CoA + CoA + FAD + NAD(+) => Tridecanoyl-CoA + acetyl-CoA + FADH2 + NADH [cytoplasm]. Genes: 18480 alternative complexes formed from fadE17, echA12, fadA4, fadB2, fadB3, fadB5, fadB4, fadA5, fadA6, fadA3, fadA2, Rv0859, echA13, echA14, echA17, echA19, echA20, echA6, echA8, echA5, echA3, echA4, echA15, echA16, echA11, echA10, echA2, echA18, echA9, echA7, echA21, echA1, Rv3374, fadE2, fadE12, fadE25, fadE28, fadE29, fadE34, fadE26, fadE27, fadE5, fadE22, fadE8, fadE21, fadE19, fadE9, fadE31, fadE30, fadE33, mbtN, fadE20, fadE15, fadE35, fadE16, fadE36, fadE13, fadE23, fadE24, fadE7, fadE6, fadE18, Rv0215c, fadE4, fadE1, fadE32, fadE10
- FAD 23 (FAD_23): Tridecanoyl-CoA + CoA + FAD + NAD(+) => acetyl-CoA + undecanoyl-CoA + FADH2 + NADH [cytoplasm]. Genes: 18480 alternative complexes formed from fadE17, echA12, fadA4, fadB2, fadB3, fadB5, fadB4, fadA5, fadA6, fadA3, fadA2, Rv0859, echA13, echA14, echA17, echA19, echA20, echA6, echA8, echA5, echA3, echA4, echA15, echA16, echA11, echA10, echA2, echA18, echA9, echA7, echA21, echA1, Rv3374, fadE2, fadE12, fadE25, fadE28, fadE29, fadE34, fadE26, fadE27, fadE5, fadE22, fadE8, fadE21, fadE19, fadE9, fadE31, fadE30, fadE33, mbtN, fadE20, fadE15, fadE35, fadE16, fadE36, fadE13, fadE23, fadE24, fadE7, fadE6, fadE18, Rv0215c, fadE4, fadE1, fadE32, fadE10
- FAD 24 (FAD_24): undecanoyl-CoA + CoA + FAD + NAD(+) => Nonanoyl-CoA + acetyl-CoA + FADH2 + NADH [cytoplasm]. Genes: 18480 alternative complexes formed from fadE17, echA12, fadA4, fadB2, fadB3, fadB5, fadB4, fadA5, fadA6, fadA3, fadA2, Rv0859, echA13, echA14, echA17, echA19, echA20, echA6, echA8, echA5, echA3, echA4, echA15, echA16, echA11, echA10, echA2, echA18, echA9, echA7, echA21, echA1, Rv3374, fadE2, fadE12, fadE25, fadE28, fadE29, fadE34, fadE26, fadE27, fadE5, fadE22, fadE8, fadE21, fadE19, fadE9, fadE31, fadE30, fadE33, mbtN, fadE20, fadE15, fadE35, fadE16, fadE36, fadE13, fadE23, fadE24, fadE7, fadE6, fadE18, Rv0215c, fadE4, fadE1, fadE32, fadE10
- FAD 25 (FAD_25): Nonanoyl-CoA + CoA + FAD + NAD(+) => acetyl-CoA + FADH2 + NADH + heptanoyl-CoA [cytoplasm]. Genes: 18480 alternative complexes formed from fadE17, echA12, fadA4, fadB2, fadB3, fadB5, fadB4, fadA5, fadA6, fadA3, fadA2, Rv0859, echA13, echA14, echA17, echA19, echA20, echA6, echA8, echA5, echA3, echA4, echA15, echA16, echA11, echA10, echA2, echA18, echA9, echA7, echA21, echA1, Rv3374, fadE2, fadE12, fadE25, fadE28, fadE29, fadE34, fadE26, fadE27, fadE5, fadE22, fadE8, fadE21, fadE19, fadE9, fadE31, fadE30, fadE33, mbtN, fadE20, fadE15, fadE35, fadE16, fadE36, fadE13, fadE23, fadE24, fadE7, fadE6, fadE18, Rv0215c, fadE4, fadE1, fadE32, fadE10
- FAD 26 (FAD_26): CoA + heptanoyl-CoA + FAD + NAD(+) => acetyl-CoA + FADH2 + NADH + Pentanoyl-CoA [cytoplasm]. Genes: 18480 alternative complexes formed from fadE17, echA12, fadA4, fadB2, fadB3, fadB5, fadB4, fadA5, fadA6, fadA3, fadA2, Rv0859, echA13, echA14, echA17, echA19, echA20, echA6, echA8, echA5, echA3, echA4, echA15, echA16, echA11, echA10, echA2, echA18, echA9, echA7, echA21, echA1, Rv3374, fadE2, fadE12, fadE25, fadE28, fadE29, fadE34, fadE26, fadE27, fadE5, fadE22, fadE8, fadE21, fadE19, fadE9, fadE31, fadE30, fadE33, mbtN, fadE20, fadE15, fadE35, fadE16, fadE36, fadE13, fadE23, fadE24, fadE7, fadE6, fadE18, Rv0215c, fadE4, fadE1, fadE32, fadE10
- FAD 27 (FAD_27): CoA + FAD + NAD(+) + Pentanoyl-CoA => acetyl-CoA + FADH2 + propanoyl-CoA + NADH [cytoplasm]. Genes: 18480 alternative complexes formed from fadE17, echA12, fadA4, fadB2, fadB3, fadB5, fadB4, fadA5, fadA6, fadA3, fadA2, Rv0859, echA13, echA14, echA17, echA19, echA20, echA6, echA8, echA5, echA3, echA4, echA15, echA16, echA11, echA10, echA2, echA18, echA9, echA7, echA21, echA1, Rv3374, fadE2, fadE12, fadE25, fadE28, fadE29, fadE34, fadE26, fadE27, fadE5, fadE22, fadE8, fadE21, fadE19, fadE9, fadE31, fadE30, fadE33, mbtN, fadE20, fadE15, fadE35, fadE16, fadE36, fadE13, fadE23, fadE24, fadE7, fadE6, fadE18, Rv0215c, fadE4, fadE1, fadE32, fadE10
